Organism: Zea mays
Source: MapMan bin assignment (PLAZA 5.0)

Genes assigned to this bin (2):
- LOC100284485 (riboflavin synthase alpha chain)
- LOC100282978 (Riboflavin synthase alpha chain)

MapMan bin: Coenzyme metabolism > FMN/FAD biosynthesis > riboflavin synthase (RibC)
Identifier: 7.10.8
Parent bin: Coenzyme metabolism > FMN/FAD biosynthesis
